Gut microbiome atlas model msp_1128: Glycerolipid metabolism
Organism: unclassified Agathobaculum (metagenomic species pangenome msp_1128)
7 reactions.
The model file names no subsystems; reactions are grouped by the subsystem or pathway that their identifiers have in BiGG, VMH, KEGG or MetaCyc, so a group may be only a fragment of its pathway.

reaction | equation | compartment | EC | gene rule | PMID
Glycerol:NAD+ oxidoreductase | NADH + H+ + D-Glyceraldehyde -> NAD + Glycerol | cytosol | 1.1.1.1, 1.1.1.2, 1.1.1.21, 1.1.1.72 | - | -
Glycerol:NADP+ oxidoreductase | NADPH + H+ + D-Glyceraldehyde -> NADP + Glycerol | cytosol | 1.1.1.1, 1.1.1.2, 1.1.1.21, 1.1.1.72 | - | -
Glycerol-ester acylhydrolase | H2O + Glyceride -> Carboxylic acid + H+ + Glycerol | cytosol | 3.1.1.23, 3.1.1.79 | - | -
acyl-CoA:sn-glycerol-3-phosphate 1-O-acyltransferase | Glycerol-3-phosphate + Acyl-CoA -> CoA + 1-Acyl-sn-glycerol 3-phosphate | cytosol | 2.3.1.15 | - | -
UDPglucose:1,2-diacylglycerol 3-D-glucosyltransferase | UDP-glucose + 1,2-Diacyl-sn-glycerol <-> UDP + Glcbeta1->3acyl2Gro | cytosol | 2.4.1.157 | - | -
Diglucosyl diacylglycerol synthase | UDP-glucose + Glcbeta1->3acyl2Gro <-> UDP + Diglucosyl-diacylglycerol | cytosol | 2.4.1.- | - | -
Phosphatidylglycerol:membrane-derived-oligosaccharide-D-glucose | Phosphatidylglycerol + Diglucosyl-diacylglycerol <-> 1,2-Diacyl-sn-glycerol + Glycerophosphoglycoglycerolipid | cytosol | 2.7.8.20 | - | -